Photosynthesis > photorespiration > glycine decarboxylase complex > glycine dehydrogenase component P-protein
Tarenaya hassleriana, MapMan bin assignment (PLAZA 5.0)

Identifier: 1.3.4.1
Parent bin: Photosynthesis > photorespiration > glycine decarboxylase complex

Genes assigned to this bin (2):
- THA.LOC104803730
- THA.LOC104799166
